Organism: Avicennia marina
Source: MapMan bin assignment (PLAZA 5.0)

Protein kinase (2):
MSTRG.1669, MSTRG.14038

Alpha-AURORA kinase activator (2):
MSTRG.17721, MSTRG.1918

SNARE vesicle fusion complex (15):
MSTRG.10090 MSTRG.12497 MSTRG.13767 MSTRG.17547 MSTRG.18382 MSTRG.19150 MSTRG.1956 MSTRG.21136 MSTRG.21428 MSTRG.21798 MSTRG.24630 MSTRG.24793 MSTRG.26713 MSTRG.4102 MSTRG.9055

Assembly protein (3):
MSTRG.17190, MSTRG.13787, MSTRG.17196

Maturation factor (1):
MSTRG.16285

Phragmoplastin (6):
MSTRG.20660, MSTRG.20903, MSTRG.17342, MSTRG.4965, MSTRG.28129, MSTRG.2124

Phragmoplastin-interacting factor (1):
MSTRG.23542

MapMan bin: Cell cycle organisation > cytokinesis > cell-plate formation
Identifier: 13.4.2
Parent bin: Cell cycle organisation > cytokinesis
Child terms with annotated genes: Cell cycle organisation > cytokinesis > cell-plate formation > protein kinase (alpha-AURORA/AUR) (2); Cell cycle organisation > cytokinesis > cell-plate formation > alpha-AURORA kinase activator (TPXL2/3) (2); Cell cycle organisation > cytokinesis > cell-plate formation > SNARE cell-plate vesicle fusion complex (15); Cell cycle organisation > cytokinesis > cell-plate formation > cell-plate-SNARE assembly protein (SEC11/KEULE) (3); Cell cycle organisation > cytokinesis > cell-plate formation > cell plate maturation factor (AIR9) (1); Cell cycle organisation > cytokinesis > cell-plate formation > phragmoplastin (DRP1) (6); Cell cycle organisation > cytokinesis > cell-plate formation > phragmoplastin-interacting factor (PHIP1) (1)
